Pyridoxal 5'-phosphate salvage in Shewanella mangrovi

Class: Cofactor metabolism. Proteins placed by automatic annotation (unreviewed entries).

Sub-pathway: pyridoxal 5'-phosphate from pyridoxine 5'-phosphate
Step 1 of 1: pyridoxal 5'-phosphate synthase (EC 1.4.3.5). Genes: pdxH (HR45_03630, A0A094K1K1)
  pyridoxine 5'-phosphate + O2 = pyridoxal 5'-phosphate + H2O2 [RHEA:15149]
  pyridoxamine 5'-phosphate + O2 + H2O = pyridoxal 5'-phosphate + H2O2 + NH4(+) [RHEA:15817]
